One subsystem of EMBL GEMs Alloscardovia macacae UMA81212, a genome-scale metabolic model of Alloscardovia macacae UMA81212: 3 reactions and 2 genes.
The model file names no subsystems; reactions are grouped by the subsystem or pathway that their identifiers have in BiGG, VMH, KEGG or MetaCyc, so a group may be only a fragment of its pathway.

1. Tryptophanase  L cysteine, EC 4.4.1.1, 4.4.1.28, 4.4.1.8
   L-Cysteine + H2O -> H+ + Hydrogen sulfide + Ammonium + Pyruvate  (cytosol)
   Genes: WP_086106094.1

2. L methionine R oxide reductase  trdrd
   Reduced thioredoxin + L methionine R oxide -> H2O + L-Methionine + Oxidized thioredoxin  (cytosol)
   Genes: WP_086107118.1

3. L methionine R oxide  H2O2
   Hydrogen peroxide + L-Methionine -> H2O + L methionine R oxide  (cytosol)
   Genes: WP_086107118.1

Subsystem: Amino acids and related molecules